Thiamine diphosphate biosynthesis in Streptomyces olivoverticillatus

Class: Cofactor biosynthesis. Proteins placed by automatic annotation (unreviewed entries).

Sub-pathway: 4-amino-2-methyl-5-diphosphomethylpyrimidine from 5-amino-1-(5-phospho-D-ribosyl)imidazole
Step 2 of 3: hydroxymethylpyrimidine kinase (EC 2.7.1.49); phosphooxymethylpyrimidine kinase (EC 2.7.4.7). Genes: FHS39_000084 (A0A7W7LJ03)
  4-amino-5-hydroxymethyl-2-methylpyrimidine + ATP = 4-amino-2-methyl-5-(phosphooxymethyl)pyrimidine + ADP + H(+) [RHEA:23096]
  4-amino-2-methyl-5-(phosphooxymethyl)pyrimidine + ATP = 4-amino-2-methyl-5-(diphosphooxymethyl)pyrimidine + ADP [RHEA:19893]

Sub-pathway: thiamine phosphate from 4-amino-2-methyl-5-diphosphomethylpyrimidine and 4-methyl-5-(2-phosphoethyl)-thiazole
Step 1 of 1: thiamine phosphate synthase (EC 2.5.1.3). Genes: thiE (FHS39_001857, A0A7W7LNG9)
  2-(2-carboxy-4-methylthiazol-5-yl)ethyl phosphate + 4-amino-2-methyl-5-(diphosphooxymethyl)pyrimidine + 2 H(+) = thiamine phosphate + CO2 + diphosphate [RHEA:47848]
  4-methyl-5-(2-phosphooxyethyl)-thiazole + 4-amino-2-methyl-5-(diphosphooxymethyl)pyrimidine + H(+) = thiamine phosphate + diphosphate [RHEA:22328]
  2-[(2R,5Z)-2-carboxy-4-methylthiazol-5(2H)-ylidene]ethyl phosphate + 4-amino-2-methyl-5-(diphosphooxymethyl)pyrimidine + 2 H(+) = thiamine phosphate + CO2 + diphosphate [RHEA:47844]

Sub-pathway: thiamine diphosphate from thiamine phosphate
Step 1 of 1: thiamine-phosphate kinase (EC 2.7.4.16). Genes: thiL (FHS39_000085, A0A7W7LIW7)
  thiamine phosphate + ATP = thiamine diphosphate + ADP [RHEA:15913]

Not placed at a step:
Member: glycine oxidase (EC 1.4.3.19). Genes: FHS39_001854 (A0A7W7LN98)
  glycine + O2 + H2O = glyoxylate + H2O2 + NH4(+) [RHEA:11532]
Member: phosphomethylpyrimidine synthase (EC 4.1.99.17). Genes: thiC (FHS39_003141, A0A7W7PLB1)
  5-amino-1-(5-phospho-beta-D-ribosyl)imidazole + S-adenosyl-L-methionine = 4-amino-2-methyl-5-(phosphooxymethyl)pyrimidine + CO + 5'-deoxyadenosine + formate + L-methionine + 3 H(+) [RHEA:24840]
Member: thiazole synthase (EC 2.8.1.10). Genes: thiG (FHS39_001852, A0A7W7LND7)
  [ThiS sulfur-carrier protein]-C-terminal-Gly-aminoethanethioate + 2-iminoacetate + 1-deoxy-D-xylulose 5-phosphate = [ThiS sulfur-carrier protein]-C-terminal Gly-Gly + 2-[(2R,5Z)-2-carboxy-4-methylthiazol-5(2H)-ylidene]ethyl phosphate + 2 H2O + H(+) [RHEA:26297]
